One subsystem of Path2Models BMID000000141934, a genome-scale metabolic model of Candida tropicalis (strain ATCC MYA-3404 / T1): 24 reactions and 15 genes.
The model assigns no subsystems; reactions are grouped by the KEGG pathway of their KEGG reaction, so a group may be only a fragment of its pathway. Arrows are two-way because the pipeline did not curate directions.

1. 5,10-Methylenetetrahydrofolate:dUMP C-methyltransferase, EC 2.1.1.45
   (6R)-5,10-methylenetetrahydrofolate + dUMP <=> dTMP + dihydrofolate(2-)  (intracellular)
   Genes: CDC21 [CTRG_01661]

2. 5,6,7,8-tetrahydrofolate:NAD+ oxidoreductase, EC 1.5.1.3
   H(+) + NADH(2-) + dihydrofolate(2-) <=> (6S)-5,6,7,8-tetrahydrofolate + NAD(+)  (intracellular)
   Genes: DFR1 [CTRG_05212]

3. 5,10-methylenetetrahydrofolate:NAD+ oxidoreductase, EC 1.5.1.15, 1.5.1.5
   (6R)-5,10-methylenetetrahydrofolate + NAD(+) <=> NADH(2-) + (6R)-5,10-methenyltetrahydrofolate  (intracellular)
   Genes: CTRG_03927 or MIS11 [CTRG_03112]

4. R04326, EC 2.1.2.2
   H2O + N(1)-(5-phospho-D-ribosyl)glycinamide(1-) + (6R)-5,10-methenyltetrahydrofolate <=> 2 H(+) + N(2)-formyl-N(1)-(5-phospho-D-ribosyl)glycinamide(2-) + (6S)-5,6,7,8-tetrahydrofolate  (intracellular)
   Genes: ADE8 [CTRG_01316]

5. 10-Formyltetrahydrofolate:5'-phosphoribosylglycinamide formyltransferase, EC 2.1.2.2
   H(+) + N(2)-formyl-N(1)-(5-phospho-D-ribosyl)glycinamide(2-) + (6S)-5,6,7,8-tetrahydrofolate <=> 10-formyltetrahydrofolate(2-) + N(1)-(5-phospho-D-ribosyl)glycinamide(1-)  (intracellular)
   Genes: ADE8 [CTRG_01316] or ADE17 [CTRG_00373] or MIS11 [CTRG_03112]

6. 10-Formyltetrahydrofolate:5'-phosphoribosyl-5-amino-4-imidazolecarboxamide formyltransferase, EC 2.1.2.3
   10-formyltetrahydrofolate(2-) + 5-amino-1-(5-phospho-D-ribosyl)imidazole-4-carboxamide(2-) <=> 5-formamido-1-(5-phospho-D-ribosyl)imidazole-4-carboxamide(2-) + (6S)-5,6,7,8-tetrahydrofolate  (intracellular)
   Genes: ADE17 [CTRG_00373] or ADE8 [CTRG_01316] or MIS11 [CTRG_03112]

7. 5,10-Methylenetetrahydrofolate:glycine hydroxymethyltransferase, EC 2.1.2.1
   (6R)-5,10-methylenetetrahydrofolate + H2O + glycine <=> L-serine + (6S)-5,6,7,8-tetrahydrofolate  (intracellular)
   Genes: SHM1 [CTRG_05141] or SHM2 [CTRG_05419] or GCV1 [CTRG_02795]

8. S-aminomethyldihydrolipoylprotein:(6S)-tetrahydrofolate aminomethyltransferase (ammonia-forming), EC 2.1.2.10
   NH4(+) + dihydrolipoylprotein + (6R)-5,10-methylenetetrahydrofolate <=> (6S)-5,6,7,8-tetrahydrofolate + S(8)-aminomethyldihydrolipoylprotein  (intracellular)
   Genes: GCV1 [CTRG_02795] or SHM1 [CTRG_05141] or SHM2 [CTRG_05419]

9. 5,6,7,8-tetrahydrofolate:NADP+ oxidoreductase, EC 1.5.1.3
   H(+) + dihydrofolate(2-) + NADPH <=> NADP(+) + (6S)-5,6,7,8-tetrahydrofolate  (intracellular)
   Genes: DFR1 [CTRG_05212]

10. dihydrofolate:NADP+ oxidoreductase, EC 1.5.1.3
   H(+) + NADPH + folate <=> dihydrofolate(2-) + NADP(+)  (intracellular)
   Genes: DFR1 [CTRG_05212]

11. dihydrofolate:NAD+ oxidoreductase, EC 1.5.1.3
   H(+) + NADH(2-) + folate <=> dihydrofolate(2-) + NAD(+)  (intracellular)
   Genes: DFR1 [CTRG_05212]

12. 5-methyltetrahydrofolate:NAD+ oxidoreductase, EC 1.5.1.20
   H(+) + NADH(2-) + (6R)-5,10-methylenetetrahydrofolate <=> 5-methyltetrahydrofolate(2-) + NAD(+)  (intracellular)
   Genes: CTRG_02026 or MET13 [CTRG_02573]

13. 5-methyltetrahydrofolate:NADP+ oxidoreductase, EC 1.5.1.20, 1.7.99.5
   H(+) + (6R)-5,10-methylenetetrahydrofolate + NADPH <=> 5-methyltetrahydrofolate(2-) + NADP(+)  (intracellular)
   Genes: CTRG_02026 or MET13 [CTRG_02573]

14. 5-Methyltetrahydrofolate:L-homocysteine S-methyltransferase, EC 2.1.1.13, 2.1.1.14
   L-methionine zwitterion + (6S)-5,6,7,8-tetrahydrofolate <=> homocysteine zwitterion + 5-methyltetrahydrofolate(2-)  (intracellular)
   Genes: MET6 [CTRG_00928] or SAM4 [CTRG_03154]

15. 5-methyltetrahydrofolate:ferredoxin oxidoreductase, EC 1.5.7.1
   2 H(+) + 2 reduced ferredoxin + (6R)-5,10-methylenetetrahydrofolate <=> 2 oxidized ferredoxin + 5-methyltetrahydrofolate(2-)  (intracellular)
   Genes: CTRG_02026 or MET13 [CTRG_02573]

16. 5,10-methylenetetrahydrofolate:NADP+ oxidoreductase, EC 1.5.1.5
   (6R)-5,10-methylenetetrahydrofolate + NADP(+) <=> (6R)-5,10-methenyltetrahydrofolate + NADPH  (intracellular)
   Genes: MIS11 [CTRG_03112] or CTRG_03927

17. 5,10-Methenyltetrahydrofolate 5-hydrolase (decyclizing), EC 3.5.4.9, 6.3.4.3
   H2O + (6R)-5,10-methenyltetrahydrofolate <=> H(+) + 10-formyltetrahydrofolate(2-)  (intracellular)
   Genes: MIS11 [CTRG_03112]

18. 10-Formyltetrahydrofolate:L-methionyl-tRNA N-formyltransferase, EC 2.1.2.9
   (6S)-5,6,7,8-tetrahydrofolate + N-formylmethionyl-tRNA(fMet) <=> 10-formyltetrahydrofolate(2-) + Met-tRNA(Met)  (intracellular)
   Genes: FMT1 [CTRG_03908]

19. Formate:tetrahydrofolate ligase (ADP-forming), EC 3.5.4.9, 6.3.4.3
   ATP + formate + (6S)-5,6,7,8-tetrahydrofolate <=> 10-formyltetrahydrofolate(2-) + ADP + phosphate  (intracellular)
   Genes: MIS11 [CTRG_03112] or ADE17 [CTRG_00373] or ADE8 [CTRG_01316]

20. 5-Formyltetrahydrofolate cyclo-ligase (ADP-forming), EC 6.3.3.2
   H(+) + ATP + 5-Formyltetrahydrofolate <=> H(+) + (6R)-5,10-methenyltetrahydrofolate + ADP + phosphate  (intracellular)
   Genes: CTRG_04609

21. S-Aminomethyldihydrolipoylprotein:(6S)-tetrahydrofolate aminomethyltransferase (ammonia-forming), EC 2.1.2.10
   H2O + (6R)-5,10-methenyltetrahydrofolate <=> H(+) + 5-Formyltetrahydrofolate  (intracellular)
   Genes: GCV1 [CTRG_02795]

22. 5,6,7,8-tetrahydrofolate:NADP+ oxidoreductase, EC 1.5.1.3
   2 H(+) + 2 NADPH + folate <=> 2 NADP(+) + (6S)-5,6,7,8-tetrahydrofolate  (intracellular)
   Genes: DFR1 [CTRG_05212]

23. 5,6,7,8-tetrahydrofolate:NAD+ oxidoreductase, EC 1.5.1.3
   2 H(+) + 2 NADH(2-) + folate <=> (6S)-5,6,7,8-tetrahydrofolate + 2 NAD(+)  (intracellular)
   Genes: DFR1 [CTRG_05212]

24. 5,10-Methylenetetrahydrofolate:D-alanine 2-hydroxymethyltransferase, EC 2.1.2.7
   D-alanine zwitterion + (6R)-5,10-methylenetetrahydrofolate + H2O <=> 2-methylserine zwitterion + (6S)-5,6,7,8-tetrahydrofolate  (intracellular)
   Genes: GCV1 [CTRG_02795] or SHM1 [CTRG_05141] or SHM2 [CTRG_05419]

Subsystem: One carbon pool by folate